Ush1c
Organism: Mus musculus (translated from human by orthology)
Evidence: text mining, prediction, high-throughput screens or automatic expansion of pathway diagrams; not curated as such by hand
Identifier: E9QMN1

Text-mined or predicted regulation:
- Transcription factors without a cited paper, each regulates transcription of Ush1c: Ctcf, Egr1, Foxa1, Sox2, Tfap2c [PAZAR, DoRothEA confidence D]; Hnf4a [ARACNe-GTEx, PAZAR, DoRothEA confidence D]